EMBL GEMs Jonesia denitrificans DSM 20603: Reactions with no subsystem
Organism: Jonesia denitrificans DSM 20603
17 reactions and 9 genes.

1. Arsenate reductase (thioredoxin) (ASR2), EC 1.20.4.4
   Arsenate + Reduced thioredoxin -> Arsenite + H2O + Oxidized thioredoxin  (cytosol)
   Genes: WP_015770664.1

2. NAD(P)H-flavin oxidoreductase (FLDO), EC 1.5.1.39
   Reduced FMN + NADP+ -> FMN + H+ + NADPH  (cytosol)
   Genes: WP_015771560.1

3. Acetohydroxy acid isomeroreductase (KARA1i), EC 1.1.1.86
   (S)-2-Acetolactate + H+ + NADPH -> (R)-2,3-Dihydroxy-3-methylbutanoate + NADP+  (cytosol)
   Genes: WP_015771982.1

4. 3-ketoacyl-CoA thiolase (KAT2), EC 2.3.1.9
   3-Oxohexanoyl-CoA + CoA -> Acetyl-CoA + Butanoyl-CoA  (cytosol)
   Genes: WP_015771675.1 or WP_015772623.1

5. 3-ketoacyl-CoA thiolase (KAT3), EC 2.3.1.9
   3-Oxooctanoyl-CoA + CoA -> Acetyl-CoA + Hexanoyl-CoA (n-C6:0CoA)  (cytosol)
   Genes: WP_015771675.1 or WP_015772623.1

6. 3-ketoacyl-CoA thiolase (KAT4), EC 2.3.1.9
   3-Oxodecanoyl-CoA + CoA -> Acetyl-CoA + Octanoyl-CoA (n-C8:0CoA)  (cytosol)
   Genes: WP_015771675.1 or WP_015772623.1

7. 3-ketoacyl-CoA thiolase (KAT5), EC 2.3.1.9
   3-Oxododecanoyl-CoA + CoA -> Acetyl-CoA + Decanoyl-CoA (n-C10:0CoA)  (cytosol)
   Genes: WP_015771675.1 or WP_015772623.1

8. 3-ketoacyl-CoA thiolase (KAT6), EC 2.3.1.9
   3-Oxotetradecanoyl-CoA + CoA -> Acetyl-CoA + Dodecanoyl-CoA (n-C12:0CoA)  (cytosol)
   Genes: WP_015771675.1 or WP_015772623.1

9. 3-ketoacyl-CoA thiolase (KAT7), EC 2.3.1.9
   3-Oxohexadecanoyl-CoA + CoA -> Acetyl-CoA + Tetradecanoyl-CoA (n-C14:0CoA)  (cytosol)
   Genes: WP_015771675.1 or WP_015772623.1

10. KDOCT, EC 2.7.7.38
   CTP + 3-Deoxy-D-manno-2-octulosonate -> CMP-3-deoxy-D-manno-octulosonate + Diphosphate  (cytosol)

11. Nicotinate phosphoribosyltransferase (NCTPPRT)
   Nicotinate D-ribonucleotide + Diphosphate <-> H+ + Nicotinate + 5-Phospho-alpha-D-ribose 1-diphosphate  (cytosol)
   Genes: WP_041288173.1

12. Phosphoglycerate mutase (PGM_1), EC 5.4.2.12
   3-Phospho-D-glycerate <-> D-Glycerate 2-phosphate  (cytosol)
   Genes: WP_015771916.1

13. PPGKr, EC 3.1.3.9
   D-Glucose 6-phosphate + H2O -> D-Glucose + Phosphate  (cytosol)
   Genes: WP_015771769.1

14. SCYSSL (SCYSSL_1)
   2 Reduced glutathione + S-Sulfo-L-cysteine <-> L-Cysteine + Oxidized glutathione + H+ + Sulfite  (cytosol)

15. O succinylhomoserine lyase  L cysteine (SHSL1_1)
   L-Cysteine + O-Succinyl-L-homoserine -> H+ + Succinate + L Cystathionine  (cytosol)

16. Cystathionine g lyase (CYSTGL_1)
   H2O + L Cystathionine -> 2-Oxobutanoate + L-Cysteine + Ammonium  (cytosol)
   Genes: WP_015771956.1

17. Biomass reaction (Growth)
   0.000215957 10-Formyltetrahydrofolate + 0.497466 L-Alanine + 0.000215957 S-Adenosyl-L-methionine + 0.286451 L-Arginine + 0.233442 L-Asparagine + 0.233442 L-Aspartate + 52.4155 ATP + 0.00504062 Calcium + 0.00504062 Chloride + 0.000557809 CoA + 9.68419e-05 Co2+ + 0.129292 CTP + 0.000686609 Cu2+ + 0.0886878 L-Cysteine + 0.0253397 DATP + 0.0261638 DCTP + 0.0261638 DGTP + 0.0253397 DTTP + 0.000215957 FAD + 0.00650293 Fe2+ + 0.00756142 Fe3+ + 0.254849 L-Glutamine + 0.254849 L-Glutamate + 0.59329 Glycine + 0.208303 GTP + 47.0666 H2O + 0.0917461 L-Histidine + 0.281354 L-Isoleucine + 0.189029 Potassium + 0.436303 L-Leucine + 0.332324 L-Lysine + 0.148832 L-Methionine + 0.00840103 Magnesium + 0.000215957 5,10-Methylenetetrahydrofolate + 0.000669178 Mn2+ + 9.68419e-05 Menaquinol 8 + 0.00177318 NAD+ + 0.000432883 NADP+ + 0.179414 L-Phenylalanine + 0.214074 L-Proline + 0.000215957 Pyridoxal 5'-phosphate + 0.000215957 Riboflavin + 0.208977 L-Serine + 0.004201 Sulfate + 0.000215957 5,6,7,8-Tetrahydrofolate + 0.000215957 Thiamine diphosphate + 0.245675 L-Threonine + 0.0550478 L-Tryptophan + 0.133541 L-Tyrosine + 0.0968419 Undecaprenyl-diphospho-N-acetylmuramoyl-(N-acetylglucosamine)-L-ala-D-glu-meso-2,6-diaminopimeloyl-D-ala-D-ala + 0.139553 UTP + 0.409798 L-Valine + 0.000330231 Zinc -> 52.2462 ADP + 52.2462 H+ + 52.242 Phosphate + 0.749462 Diphosphate  (cytosol)